Organism: Paenibacillus selenitireducens. Proteins placed by automatic annotation (unreviewed entries).

Sub-pathway: phosphatidylglycerol from CDP-diacylglycerol
Step 1 of 2: CDP-diacylglycerol--glycerol-3-phosphate 1-phosphatidyltransferase (EC 2.7.8.5). Genes: BVG16_22280 (A0A1T2X601), BVG16_14565 (A0A1T2XCV0)
  a CDP-1,2-diacyl-sn-glycerol + sn-glycerol 3-phosphate = a 1,2-diacyl-sn-glycero-3-phospho-(1'-sn-glycero-3'-phosphate) + CMP + H(+) [RHEA:12593]

Not placed at a step:
Other members. Genes: BVG16_20365 (A0A1T2X727)

Pathway: phosphatidylglycerol biosynthesis (phospholipid metabolism) in Paenibacillus selenitireducens.
